A KEGG organism pathway
Organism: Rhodococcus rhodochrous (Prokaryotes > Bacteria > Actinomycetota > Rhodococcus)
Derived from the reference map by orthology, which does not show that the pathway is active here.

## Reactions
  Adipyl-CoA => 5-Carboxy-2-pentenoyl-CoA. Adipyl-CoA + FAD <=> 5-Carboxy-2-pentenoyl-CoA + FADH2 (R06943, EC 1.3.99.-). Catalysed by acyl-CoA dehydrogenase: 4535765_04727.
  5-Carboxy-2-pentenoyl-CoA => (3S)-3-Hydroxyadipyl-CoA. 5-Carboxy-2-pentenoyl-CoA + H2O <=> (3S)-3-Hydroxyadipyl-CoA (R06942, EC 4.2.1.17). Catalysed by enoyl-CoA hydratase: echA8_6 (4535765_01664), 4535765_03204; 3-hydroxyacyl-CoA dehydrogenase / enoyl-CoA hydratase / 3-hydroxybutyryl-CoA epimerase: fadJ (4535765_00409).
  (3S)-3-Hydroxyadipyl-CoA => 3-Oxoadipyl-CoA. (3S)-3-Hydroxyadipyl-CoA + NAD+ <=> 3-Oxoadipyl-CoA + NADH + H+ (R06941, EC 1.1.1.35). Catalysed by 3-hydroxyacyl-CoA dehydrogenase / enoyl-CoA hydratase / 3-hydroxybutyryl-CoA epimerase: fadJ.
  Cyclohexane => Cyclohexanol. Cyclohexane + Oxygen + NADH + H+ <=> Cyclohexanol + NAD+ + H2O (R06945, EC 1.14.15.3). Catalysed by alkane 1-monooxygenase: alkB_2 (4535765_03344), alkB1 (4535765_04073).

## Compounds on the reference map, across all species
Cyclohexanone; Cyclohexylamine; Cyclohexanol; 2-Hydroxycyclohexan-1-one; N-(6-Aminohexanoyl)-6-aminohexanoate; epsilon-Caprolactone; 3-Oxoadipyl-CoA; 6-Aminohexanoate; Cyclohexylsulfamate; 6-Hydroxyhexan-6-olide; trans-1,2-Cyclohexanediol; 1,8-Diazacyclotetradecane-2,9-dione; Adipate semialdehyde; 6-Hydroxyhexanoic acid; Adipate; Cyclohexane-1,2-dione; epsilon-Caprolactam; Cyclohexane; N-Cyclohexylformamide; Cyclohexyl isocyanide; cis-1,2-Cyclohexanediol; Adipyl-CoA; 5-Carboxy-2-pentenoyl-CoA; (3S)-3-Hydroxyadipyl-CoA; [N-(6-Aminohexanoyl)]n; 6-Aminohexanoate cyclic oligomer

The pathway described above: Caprolactam degradation - Rhodococcus rhodochrous
KEGG pathway rrt00930
Class: Metabolism > Xenobiotics biodegradation and metabolism

## Related pathways
  Benzoate degradation
